L-phenylalanine degradation in Rhodotorula taiwanensis

Class: Amino-acid degradation. Proteins placed by automatic annotation (unreviewed entries).

Sub-pathway: acetoacetate and fumarate from L-phenylalanine
Step 6 of 6: fumarylacetoacetase (EC 3.7.1.2). Genes: BMF94_2771 (A0A2S5BBQ6)
  4-fumarylacetoacetate + H2O = acetoacetate + fumarate + H(+) [RHEA:10244]
